# Flagellar assembly - Oxalobacter aliiformigenes
KEGG pathway oal02040
Organism: Oxalobacter aliiformigenes (Prokaryotes > Bacteria > Betaproteobacteria > Oxalobacter)
Derived from the reference map by orthology, which does not show that the pathway is active here.
Class: Cellular Processes > Cell motility

Genes:
* rpoD (NB647_03480): RNA polymerase sigma factor RpoD [K03086]
* NB647_03045: RNA polymerase factor sigma-54 [K03092]
